Organism: Sulfitobacter sabulilitoris. Proteins placed by automatic annotation (unreviewed entries).

Sub-pathway: 7,8-dihydroneopterin triphosphate from GTP
Step 1 of 1: GTP cyclohydrolase I (EC 3.5.4.16). Genes: folE2 (FDT80_16225, A0A5S3PB68)
  GTP + H2O = 7,8-dihydroneopterin 3'-triphosphate + formate + H(+) [RHEA:17473]

Pathway: 7,8-dihydroneopterin triphosphate biosynthesis (cofactor biosynthesis) in Sulfitobacter sabulilitoris.
